# Tp57577_TGAC_v2_gene9562 targets

Organism: Trifolium pratense
Source: PlantRegMap
Method: promoter scan with the factor's binding motif, no further support

Genes with the motif in their promoter (582):
GTPase OBG, Tp57577_TGAC_v2_gene10078, Tp57577_TGAC_v2_gene10173, Tp57577_TGAC_v2_gene10220, Tp57577_TGAC_v2_gene10237, Tp57577_TGAC_v2_gene10241, Tp57577_TGAC_v2_gene10333, Tp57577_TGAC_v2_gene10386, Tp57577_TGAC_v2_gene10549, Tp57577_TGAC_v2_gene10618, Tp57577_TGAC_v2_gene10679, Tp57577_TGAC_v2_gene10775, Tp57577_TGAC_v2_gene10805, Tp57577_TGAC_v2_gene10870, Tp57577_TGAC_v2_gene10891, Tp57577_TGAC_v2_gene11085, Tp57577_TGAC_v2_gene11103, Tp57577_TGAC_v2_gene11215, Tp57577_TGAC_v2_gene11224, Tp57577_TGAC_v2_gene11276, Tp57577_TGAC_v2_gene11421, Tp57577_TGAC_v2_gene1150, Tp57577_TGAC_v2_gene11556, Tp57577_TGAC_v2_gene11590, Tp57577_TGAC_v2_gene11646,
Tp57577_TGAC_v2_gene11683, Tp57577_TGAC_v2_gene11684, Tp57577_TGAC_v2_gene11711, Tp57577_TGAC_v2_gene11903, Tp57577_TGAC_v2_gene11918, Tp57577_TGAC_v2_gene12043, Tp57577_TGAC_v2_gene12052, Tp57577_TGAC_v2_gene12093, Tp57577_TGAC_v2_gene12094, Tp57577_TGAC_v2_gene121, Tp57577_TGAC_v2_gene12163, Tp57577_TGAC_v2_gene12183, Tp57577_TGAC_v2_gene12246, Tp57577_TGAC_v2_gene12294, Tp57577_TGAC_v2_gene12369, Tp57577_TGAC_v2_gene1240, Tp57577_TGAC_v2_gene12529, Tp57577_TGAC_v2_gene12564, Tp57577_TGAC_v2_gene12587, Tp57577_TGAC_v2_gene12619, Tp57577_TGAC_v2_gene12636, Tp57577_TGAC_v2_gene12663, Tp57577_TGAC_v2_gene12669, Tp57577_TGAC_v2_gene12757, Tp57577_TGAC_v2_gene12766,
Tp57577_TGAC_v2_gene12814, Tp57577_TGAC_v2_gene13040, Tp57577_TGAC_v2_gene1310, Tp57577_TGAC_v2_gene13251, Tp57577_TGAC_v2_gene13313, Tp57577_TGAC_v2_gene1346, Tp57577_TGAC_v2_gene13504, Tp57577_TGAC_v2_gene13648, Tp57577_TGAC_v2_gene13666, Tp57577_TGAC_v2_gene13774, Tp57577_TGAC_v2_gene13941, Tp57577_TGAC_v2_gene1416, Tp57577_TGAC_v2_gene14173, Tp57577_TGAC_v2_gene14209, Tp57577_TGAC_v2_gene14242, Tp57577_TGAC_v2_gene14253, Tp57577_TGAC_v2_gene14354, Tp57577_TGAC_v2_gene14562, Tp57577_TGAC_v2_gene14604, Tp57577_TGAC_v2_gene14660, Tp57577_TGAC_v2_gene14826, Tp57577_TGAC_v2_gene14856, Tp57577_TGAC_v2_gene15001, Tp57577_TGAC_v2_gene1513, Tp57577_TGAC_v2_gene15216,
Tp57577_TGAC_v2_gene15331, Tp57577_TGAC_v2_gene1554, Tp57577_TGAC_v2_gene15602, Tp57577_TGAC_v2_gene15695, Tp57577_TGAC_v2_gene15826, Tp57577_TGAC_v2_gene15835, Tp57577_TGAC_v2_gene1589, Tp57577_TGAC_v2_gene15975, Tp57577_TGAC_v2_gene15996, Tp57577_TGAC_v2_gene16074, Tp57577_TGAC_v2_gene16141, Tp57577_TGAC_v2_gene16189, Tp57577_TGAC_v2_gene16205, Tp57577_TGAC_v2_gene16290, Tp57577_TGAC_v2_gene16391, Tp57577_TGAC_v2_gene16472, Tp57577_TGAC_v2_gene16540, Tp57577_TGAC_v2_gene16569, Tp57577_TGAC_v2_gene1662, Tp57577_TGAC_v2_gene16685, Tp57577_TGAC_v2_gene16918, Tp57577_TGAC_v2_gene16927, Tp57577_TGAC_v2_gene17020, Tp57577_TGAC_v2_gene17186, Tp57577_TGAC_v2_gene17285,
Tp57577_TGAC_v2_gene17511, Tp57577_TGAC_v2_gene17566, Tp57577_TGAC_v2_gene17717, Tp57577_TGAC_v2_gene17876, Tp57577_TGAC_v2_gene17911, Tp57577_TGAC_v2_gene18160, Tp57577_TGAC_v2_gene18169, Tp57577_TGAC_v2_gene18212, Tp57577_TGAC_v2_gene18219, Tp57577_TGAC_v2_gene18288, Tp57577_TGAC_v2_gene18323, Tp57577_TGAC_v2_gene18341, Tp57577_TGAC_v2_gene18520, Tp57577_TGAC_v2_gene1854, Tp57577_TGAC_v2_gene18594, Tp57577_TGAC_v2_gene18719, Tp57577_TGAC_v2_gene18731, Tp57577_TGAC_v2_gene18803, Tp57577_TGAC_v2_gene18891, Tp57577_TGAC_v2_gene19044, Tp57577_TGAC_v2_gene19062, Tp57577_TGAC_v2_gene19065, Tp57577_TGAC_v2_gene19068, Tp57577_TGAC_v2_gene19454, Tp57577_TGAC_v2_gene19478,
Tp57577_TGAC_v2_gene19483, Tp57577_TGAC_v2_gene19509, Tp57577_TGAC_v2_gene19560, Tp57577_TGAC_v2_gene19847, Tp57577_TGAC_v2_gene19916, Tp57577_TGAC_v2_gene19971, Tp57577_TGAC_v2_gene20194, Tp57577_TGAC_v2_gene20257, Tp57577_TGAC_v2_gene20660, Tp57577_TGAC_v2_gene20786, Tp57577_TGAC_v2_gene20788, Tp57577_TGAC_v2_gene21027, Tp57577_TGAC_v2_gene21100, Tp57577_TGAC_v2_gene21139, Tp57577_TGAC_v2_gene21163, Tp57577_TGAC_v2_gene21229, Tp57577_TGAC_v2_gene21250, Tp57577_TGAC_v2_gene21296, Tp57577_TGAC_v2_gene21361, Tp57577_TGAC_v2_gene21404, Tp57577_TGAC_v2_gene21461, Tp57577_TGAC_v2_gene21488, Tp57577_TGAC_v2_gene21501, Tp57577_TGAC_v2_gene21546, Tp57577_TGAC_v2_gene21774,
Tp57577_TGAC_v2_gene21793, Tp57577_TGAC_v2_gene21830, Tp57577_TGAC_v2_gene21879, Tp57577_TGAC_v2_gene2199, Tp57577_TGAC_v2_gene22044, Tp57577_TGAC_v2_gene22047, Tp57577_TGAC_v2_gene22059, Tp57577_TGAC_v2_gene22073, Tp57577_TGAC_v2_gene22203, Tp57577_TGAC_v2_gene22246, Tp57577_TGAC_v2_gene22400, Tp57577_TGAC_v2_gene22404, Tp57577_TGAC_v2_gene22479, Tp57577_TGAC_v2_gene22509, Tp57577_TGAC_v2_gene22534, Tp57577_TGAC_v2_gene2255, Tp57577_TGAC_v2_gene22600, Tp57577_TGAC_v2_gene22656, Tp57577_TGAC_v2_gene22684, Tp57577_TGAC_v2_gene22792, Tp57577_TGAC_v2_gene22834, Tp57577_TGAC_v2_gene22844, Tp57577_TGAC_v2_gene22929, Tp57577_TGAC_v2_gene23057, Tp57577_TGAC_v2_gene23369,
Tp57577_TGAC_v2_gene23373, Tp57577_TGAC_v2_gene23377, Tp57577_TGAC_v2_gene23430, Tp57577_TGAC_v2_gene23463, Tp57577_TGAC_v2_gene23468, Tp57577_TGAC_v2_gene23602, Tp57577_TGAC_v2_gene23707, Tp57577_TGAC_v2_gene23881, Tp57577_TGAC_v2_gene23931, Tp57577_TGAC_v2_gene2398, Tp57577_TGAC_v2_gene23990, Tp57577_TGAC_v2_gene24039, Tp57577_TGAC_v2_gene24055, Tp57577_TGAC_v2_gene24116, Tp57577_TGAC_v2_gene24143, Tp57577_TGAC_v2_gene2416, Tp57577_TGAC_v2_gene24258, Tp57577_TGAC_v2_gene24292, Tp57577_TGAC_v2_gene24311, Tp57577_TGAC_v2_gene24382, Tp57577_TGAC_v2_gene24519, Tp57577_TGAC_v2_gene24521, Tp57577_TGAC_v2_gene24602, Tp57577_TGAC_v2_gene24629, Tp57577_TGAC_v2_gene24640,
Tp57577_TGAC_v2_gene24770, Tp57577_TGAC_v2_gene24776, Tp57577_TGAC_v2_gene248, Tp57577_TGAC_v2_gene24938, Tp57577_TGAC_v2_gene25031, Tp57577_TGAC_v2_gene25102, Tp57577_TGAC_v2_gene25184, Tp57577_TGAC_v2_gene25209, Tp57577_TGAC_v2_gene25214, Tp57577_TGAC_v2_gene25233, Tp57577_TGAC_v2_gene2528, Tp57577_TGAC_v2_gene25436, Tp57577_TGAC_v2_gene25756, Tp57577_TGAC_v2_gene2583, Tp57577_TGAC_v2_gene25916, Tp57577_TGAC_v2_gene25953, Tp57577_TGAC_v2_gene25987, Tp57577_TGAC_v2_gene26056, Tp57577_TGAC_v2_gene2607, Tp57577_TGAC_v2_gene26124, Tp57577_TGAC_v2_gene26201, Tp57577_TGAC_v2_gene26308, Tp57577_TGAC_v2_gene26413, Tp57577_TGAC_v2_gene2646, Tp57577_TGAC_v2_gene26510,
Tp57577_TGAC_v2_gene26587, Tp57577_TGAC_v2_gene26628, Tp57577_TGAC_v2_gene26641, Tp57577_TGAC_v2_gene26692, Tp57577_TGAC_v2_gene26710, Tp57577_TGAC_v2_gene26767, Tp57577_TGAC_v2_gene26782, Tp57577_TGAC_v2_gene26837, Tp57577_TGAC_v2_gene26877, Tp57577_TGAC_v2_gene27017, Tp57577_TGAC_v2_gene27028, Tp57577_TGAC_v2_gene27036, Tp57577_TGAC_v2_gene27127, Tp57577_TGAC_v2_gene27170, Tp57577_TGAC_v2_gene27224, Tp57577_TGAC_v2_gene27266, Tp57577_TGAC_v2_gene27272, Tp57577_TGAC_v2_gene27283, Tp57577_TGAC_v2_gene27370, Tp57577_TGAC_v2_gene27416, Tp57577_TGAC_v2_gene27482, Tp57577_TGAC_v2_gene27494, Tp57577_TGAC_v2_gene27526, Tp57577_TGAC_v2_gene27564, Tp57577_TGAC_v2_gene27773,
Tp57577_TGAC_v2_gene27808, Tp57577_TGAC_v2_gene27820, Tp57577_TGAC_v2_gene27829, Tp57577_TGAC_v2_gene28045, Tp57577_TGAC_v2_gene28074, Tp57577_TGAC_v2_gene28124, Tp57577_TGAC_v2_gene28169, Tp57577_TGAC_v2_gene28261, Tp57577_TGAC_v2_gene28355, Tp57577_TGAC_v2_gene28357, Tp57577_TGAC_v2_gene28434, Tp57577_TGAC_v2_gene28448, Tp57577_TGAC_v2_gene28514, Tp57577_TGAC_v2_gene28559, Tp57577_TGAC_v2_gene28564, Tp57577_TGAC_v2_gene28612, Tp57577_TGAC_v2_gene2868, Tp57577_TGAC_v2_gene28740, Tp57577_TGAC_v2_gene28766, Tp57577_TGAC_v2_gene28904, Tp57577_TGAC_v2_gene2900, Tp57577_TGAC_v2_gene29000, Tp57577_TGAC_v2_gene29009, Tp57577_TGAC_v2_gene29019, Tp57577_TGAC_v2_gene29061,
Tp57577_TGAC_v2_gene29088, Tp57577_TGAC_v2_gene29170, Tp57577_TGAC_v2_gene29193, Tp57577_TGAC_v2_gene29390, Tp57577_TGAC_v2_gene29430, Tp57577_TGAC_v2_gene29486, Tp57577_TGAC_v2_gene29491, Tp57577_TGAC_v2_gene29521, Tp57577_TGAC_v2_gene29532, Tp57577_TGAC_v2_gene29614, Tp57577_TGAC_v2_gene29617, Tp57577_TGAC_v2_gene29758, Tp57577_TGAC_v2_gene29868, Tp57577_TGAC_v2_gene29928, Tp57577_TGAC_v2_gene29949, Tp57577_TGAC_v2_gene29966, Tp57577_TGAC_v2_gene30018, Tp57577_TGAC_v2_gene30237, Tp57577_TGAC_v2_gene30263, Tp57577_TGAC_v2_gene30343, Tp57577_TGAC_v2_gene30348, Tp57577_TGAC_v2_gene30357, Tp57577_TGAC_v2_gene30374, Tp57577_TGAC_v2_gene30479, Tp57577_TGAC_v2_gene30534,
Tp57577_TGAC_v2_gene30584, Tp57577_TGAC_v2_gene30751, Tp57577_TGAC_v2_gene30773, Tp57577_TGAC_v2_gene3093, Tp57577_TGAC_v2_gene31088, Tp57577_TGAC_v2_gene31272, Tp57577_TGAC_v2_gene31311, Tp57577_TGAC_v2_gene31339, Tp57577_TGAC_v2_gene31385, Tp57577_TGAC_v2_gene31538, Tp57577_TGAC_v2_gene31541, Tp57577_TGAC_v2_gene31550, Tp57577_TGAC_v2_gene31563, Tp57577_TGAC_v2_gene316, Tp57577_TGAC_v2_gene31622, Tp57577_TGAC_v2_gene31711, Tp57577_TGAC_v2_gene31733, Tp57577_TGAC_v2_gene31756, Tp57577_TGAC_v2_gene31765, Tp57577_TGAC_v2_gene31774, Tp57577_TGAC_v2_gene31776, Tp57577_TGAC_v2_gene31882, Tp57577_TGAC_v2_gene31907, Tp57577_TGAC_v2_gene31943, Tp57577_TGAC_v2_gene31954,
Tp57577_TGAC_v2_gene32025, Tp57577_TGAC_v2_gene3209, Tp57577_TGAC_v2_gene32094, Tp57577_TGAC_v2_gene32108, Tp57577_TGAC_v2_gene32117, Tp57577_TGAC_v2_gene32134, Tp57577_TGAC_v2_gene32172, Tp57577_TGAC_v2_gene32185, Tp57577_TGAC_v2_gene32262, Tp57577_TGAC_v2_gene32263, Tp57577_TGAC_v2_gene32367, Tp57577_TGAC_v2_gene3249, Tp57577_TGAC_v2_gene32494, Tp57577_TGAC_v2_gene32628, Tp57577_TGAC_v2_gene32630, Tp57577_TGAC_v2_gene3268, Tp57577_TGAC_v2_gene32734, Tp57577_TGAC_v2_gene32759, Tp57577_TGAC_v2_gene32854, Tp57577_TGAC_v2_gene32918, Tp57577_TGAC_v2_gene32979, Tp57577_TGAC_v2_gene33017, Tp57577_TGAC_v2_gene33205, Tp57577_TGAC_v2_gene33300, Tp57577_TGAC_v2_gene33404,
Tp57577_TGAC_v2_gene33448, Tp57577_TGAC_v2_gene33461, Tp57577_TGAC_v2_gene33478, Tp57577_TGAC_v2_gene33519, Tp57577_TGAC_v2_gene33708, Tp57577_TGAC_v2_gene33811, Tp57577_TGAC_v2_gene33836, Tp57577_TGAC_v2_gene33868, Tp57577_TGAC_v2_gene33878, Tp57577_TGAC_v2_gene33937, Tp57577_TGAC_v2_gene33940, Tp57577_TGAC_v2_gene33960, Tp57577_TGAC_v2_gene34054, Tp57577_TGAC_v2_gene34106, Tp57577_TGAC_v2_gene34640, Tp57577_TGAC_v2_gene34751, Tp57577_TGAC_v2_gene34850, Tp57577_TGAC_v2_gene34911, Tp57577_TGAC_v2_gene34928, Tp57577_TGAC_v2_gene3496, Tp57577_TGAC_v2_gene35017, Tp57577_TGAC_v2_gene35028, Tp57577_TGAC_v2_gene35052, Tp57577_TGAC_v2_gene35080, Tp57577_TGAC_v2_gene35138,
Tp57577_TGAC_v2_gene35183, Tp57577_TGAC_v2_gene35256, Tp57577_TGAC_v2_gene35314, Tp57577_TGAC_v2_gene3533, Tp57577_TGAC_v2_gene3547, Tp57577_TGAC_v2_gene35478, Tp57577_TGAC_v2_gene35594, Tp57577_TGAC_v2_gene35628, Tp57577_TGAC_v2_gene35632, Tp57577_TGAC_v2_gene3564, Tp57577_TGAC_v2_gene35662, Tp57577_TGAC_v2_gene35860, Tp57577_TGAC_v2_gene35931, Tp57577_TGAC_v2_gene35973, Tp57577_TGAC_v2_gene36289, Tp57577_TGAC_v2_gene36300, Tp57577_TGAC_v2_gene36332, Tp57577_TGAC_v2_gene36441, Tp57577_TGAC_v2_gene36450, Tp57577_TGAC_v2_gene36575, Tp57577_TGAC_v2_gene36697, Tp57577_TGAC_v2_gene36765, Tp57577_TGAC_v2_gene36771, Tp57577_TGAC_v2_gene36798, Tp57577_TGAC_v2_gene36890,
Tp57577_TGAC_v2_gene36895, Tp57577_TGAC_v2_gene36979, Tp57577_TGAC_v2_gene37001, Tp57577_TGAC_v2_gene37059, Tp57577_TGAC_v2_gene37065, Tp57577_TGAC_v2_gene37067, Tp57577_TGAC_v2_gene37197, Tp57577_TGAC_v2_gene37209, Tp57577_TGAC_v2_gene37366, Tp57577_TGAC_v2_gene37403, Tp57577_TGAC_v2_gene37415, Tp57577_TGAC_v2_gene37427, Tp57577_TGAC_v2_gene37632, Tp57577_TGAC_v2_gene37696, Tp57577_TGAC_v2_gene3770, Tp57577_TGAC_v2_gene37766, Tp57577_TGAC_v2_gene37777, Tp57577_TGAC_v2_gene37794, Tp57577_TGAC_v2_gene37908, Tp57577_TGAC_v2_gene37939, Tp57577_TGAC_v2_gene38006, Tp57577_TGAC_v2_gene38047, Tp57577_TGAC_v2_gene38110, Tp57577_TGAC_v2_gene3819, Tp57577_TGAC_v2_gene3833,
Tp57577_TGAC_v2_gene38338, Tp57577_TGAC_v2_gene38454, Tp57577_TGAC_v2_gene38468, Tp57577_TGAC_v2_gene3848, Tp57577_TGAC_v2_gene38529, Tp57577_TGAC_v2_gene38753, Tp57577_TGAC_v2_gene38766, Tp57577_TGAC_v2_gene38769, Tp57577_TGAC_v2_gene38857, Tp57577_TGAC_v2_gene38872, Tp57577_TGAC_v2_gene38981, Tp57577_TGAC_v2_gene38998, Tp57577_TGAC_v2_gene39129, Tp57577_TGAC_v2_gene39215, Tp57577_TGAC_v2_gene39224, Tp57577_TGAC_v2_gene39234, Tp57577_TGAC_v2_gene39263, Tp57577_TGAC_v2_gene39430, Tp57577_TGAC_v2_gene39776, Tp57577_TGAC_v2_gene39799, Tp57577_TGAC_v2_gene39803, Tp57577_TGAC_v2_gene39832, Tp57577_TGAC_v2_gene39891, Tp57577_TGAC_v2_gene39934, Tp57577_TGAC_v2_gene39962,
Tp57577_TGAC_v2_gene400, Tp57577_TGAC_v2_gene40001, Tp57577_TGAC_v2_gene40030, Tp57577_TGAC_v2_gene40070, Tp57577_TGAC_v2_gene40132, Tp57577_TGAC_v2_gene40156, Tp57577_TGAC_v2_gene4017, Tp57577_TGAC_v2_gene40371, Tp57577_TGAC_v2_gene40419, Tp57577_TGAC_v2_gene40510, Tp57577_TGAC_v2_gene4066, Tp57577_TGAC_v2_gene4076, Tp57577_TGAC_v2_gene40775, Tp57577_TGAC_v2_gene40782, Tp57577_TGAC_v2_gene40844, Tp57577_TGAC_v2_gene4126, Tp57577_TGAC_v2_gene4156, Tp57577_TGAC_v2_gene4264, Tp57577_TGAC_v2_gene4354, Tp57577_TGAC_v2_gene4355, Tp57577_TGAC_v2_gene4381, Tp57577_TGAC_v2_gene4411, Tp57577_TGAC_v2_gene4451, Tp57577_TGAC_v2_gene4456, Tp57577_TGAC_v2_gene4610,
Tp57577_TGAC_v2_gene4663, Tp57577_TGAC_v2_gene4790, Tp57577_TGAC_v2_gene481, Tp57577_TGAC_v2_gene4909, Tp57577_TGAC_v2_gene503, Tp57577_TGAC_v2_gene5030, Tp57577_TGAC_v2_gene5031, Tp57577_TGAC_v2_gene5063, Tp57577_TGAC_v2_gene5144, Tp57577_TGAC_v2_gene5195, Tp57577_TGAC_v2_gene5217, Tp57577_TGAC_v2_gene5233, Tp57577_TGAC_v2_gene534, Tp57577_TGAC_v2_gene5453, Tp57577_TGAC_v2_gene5456, Tp57577_TGAC_v2_gene552, Tp57577_TGAC_v2_gene5547, Tp57577_TGAC_v2_gene5643, Tp57577_TGAC_v2_gene5670, Tp57577_TGAC_v2_gene5806, Tp57577_TGAC_v2_gene5835, Tp57577_TGAC_v2_gene5892, Tp57577_TGAC_v2_gene59, Tp57577_TGAC_v2_gene5922, Tp57577_TGAC_v2_gene5933,
Tp57577_TGAC_v2_gene604, Tp57577_TGAC_v2_gene6047, Tp57577_TGAC_v2_gene6069, Tp57577_TGAC_v2_gene6133, Tp57577_TGAC_v2_gene6139, Tp57577_TGAC_v2_gene6164, Tp57577_TGAC_v2_gene6213, Tp57577_TGAC_v2_gene6481, Tp57577_TGAC_v2_gene6552, Tp57577_TGAC_v2_gene6658, Tp57577_TGAC_v2_gene6671, Tp57577_TGAC_v2_gene67, Tp57577_TGAC_v2_gene6785, Tp57577_TGAC_v2_gene6789, Tp57577_TGAC_v2_gene6851, Tp57577_TGAC_v2_gene6881, Tp57577_TGAC_v2_gene6979, Tp57577_TGAC_v2_gene7028, Tp57577_TGAC_v2_gene7098, Tp57577_TGAC_v2_gene7115, Tp57577_TGAC_v2_gene7116, Tp57577_TGAC_v2_gene7207, Tp57577_TGAC_v2_gene7214, Tp57577_TGAC_v2_gene7239, Tp57577_TGAC_v2_gene7291,
Tp57577_TGAC_v2_gene7296, Tp57577_TGAC_v2_gene7302, Tp57577_TGAC_v2_gene7353, Tp57577_TGAC_v2_gene7387, Tp57577_TGAC_v2_gene7513, Tp57577_TGAC_v2_gene7523, Tp57577_TGAC_v2_gene7585, Tp57577_TGAC_v2_gene7657, Tp57577_TGAC_v2_gene7789, Tp57577_TGAC_v2_gene7887, Tp57577_TGAC_v2_gene7892, Tp57577_TGAC_v2_gene7895, Tp57577_TGAC_v2_gene7900, Tp57577_TGAC_v2_gene8061, Tp57577_TGAC_v2_gene8282, Tp57577_TGAC_v2_gene8284, Tp57577_TGAC_v2_gene8314, Tp57577_TGAC_v2_gene8349, Tp57577_TGAC_v2_gene8396, Tp57577_TGAC_v2_gene8413, Tp57577_TGAC_v2_gene8417, Tp57577_TGAC_v2_gene8472, Tp57577_TGAC_v2_gene8635, Tp57577_TGAC_v2_gene8703, Tp57577_TGAC_v2_gene8830,
Tp57577_TGAC_v2_gene8859, Tp57577_TGAC_v2_gene8941, Tp57577_TGAC_v2_gene895, Tp57577_TGAC_v2_gene8988, Tp57577_TGAC_v2_gene9042, Tp57577_TGAC_v2_gene9135, Tp57577_TGAC_v2_gene9138, Tp57577_TGAC_v2_gene9154, Tp57577_TGAC_v2_gene9173, Tp57577_TGAC_v2_gene9187, Tp57577_TGAC_v2_gene9258, Tp57577_TGAC_v2_gene9268, Tp57577_TGAC_v2_gene9350, Tp57577_TGAC_v2_gene9365, Tp57577_TGAC_v2_gene9377, Tp57577_TGAC_v2_gene9417, Tp57577_TGAC_v2_gene9418, Tp57577_TGAC_v2_gene9426, Tp57577_TGAC_v2_gene9548, Tp57577_TGAC_v2_gene957, Tp57577_TGAC_v2_gene9622, Tp57577_TGAC_v2_gene9706, Tp57577_TGAC_v2_gene9774, Tp57577_TGAC_v2_gene9793, Tp57577_TGAC_v2_gene981,
Tp57577_TGAC_v2_gene9819, Tp57577_TGAC_v2_gene9894, Tp57577_TGAC_v2_gene9904, Tp57577_TGAC_v2_gene9924, Tp57577_TGAC_v2_gene993, Tp57577_TGAC_v2_gene994, Tp57577_TGAC_v2_gene9987
